# Monobactam biosynthesis - Pseudocolwellia antarctica HL-MZ7
KEGG pathway panv00261
Organism: Pseudocolwellia antarctica HL-MZ7 (Prokaryotes > Bacteria > other Gammaproteobacteria > Alteromonadales)
Projected from a reference pathway through KEGG orthologs, so not all of it need apply to this organism.
Only part of this genome's gene assignments is listed here.
Class: Metabolism > Biosynthesis of other secondary metabolites

## Reactions
* L-Aspartate => 4-Phospho-L-aspartate. ATP + L-Aspartate <=> ADP + 4-Phospho-L-aspartate (R00480, EC 2.7.2.4). Catalysed by bifunctional aspartokinase / homoserine dehydrogenase 1: thrA (ACPUVN_13205).
* Sulfate => Adenylyl sulfate. ATP + Sulfate <=> Diphosphate + Adenylyl sulfate (R00529, EC 2.7.7.4). Catalysed by sulfate adenylyltransferase subunit 2: cysD (ACPUVN_00880).
* (2S,4S)-4-Hydroxy-2,3,4,5-tetrahydrodipicolinate => 2,3,4,5-Tetrahydrodipicolinate. 2,3,4,5-Tetrahydrodipicolinate + NAD+ + H2O <=> (2S,4S)-4-Hydroxy-2,3,4,5-tetrahydrodipicolinate + NADH + H+ (R04198, EC 1.17.1.8). Catalysed by 4-hydroxy-tetrahydrodipicolinate reductase: dapB (ACPUVN_09010).
* (2S,4S)-4-Hydroxy-2,3,4,5-tetrahydrodipicolinate => 2,3,4,5-Tetrahydrodipicolinate. 2,3,4,5-Tetrahydrodipicolinate + NADP+ + H2O <=> (2S,4S)-4-Hydroxy-2,3,4,5-tetrahydrodipicolinate + NADPH + H+ (R04199, EC 1.17.1.8). Catalysed by 4-hydroxy-tetrahydrodipicolinate reductase: dapB.
